Organism: Roseovarius lutimaris. Proteins placed by automatic annotation (unreviewed entries).

Member: 6-carboxytetrahydropterin synthase (EC 4.1.2.50). Genes: SAMN04487859_11993 (A0A1I5FFG1)
  7,8-dihydroneopterin 3'-triphosphate + H2O = 6-carboxy-5,6,7,8-tetrahydropterin + triphosphate + acetaldehyde + 2 H(+) [RHEA:27966]
Member: 7-carboxy-7-deazaguanine synthase (EC 4.3.99.3). Genes: queE (SAMN04487859_11994, A0A1I5FEF3)
  6-carboxy-5,6,7,8-tetrahydropterin + H(+) = 7-carboxy-7-carbaguanine + NH4(+) [RHEA:27974]
Member: 7-cyano-7-deazaguanine synthase (EC 6.3.4.20). Genes: queC (SAMN04487859_11992, A0A1I5FE67)
  7-carboxy-7-carbaguanine + NH4(+) + 2 ATP = 7-cyano-7-carbaguanine + 2 AMP + 2 diphosphate + 2 H(+) [RHEA:27982]

Pathway: 7-cyano-7-deazaguanine biosynthesis (purine metabolism) in Roseovarius lutimaris.
